One subsystem of EMBL GEMs Legionella norrlandica LEGN, a genome-scale metabolic model of Legionella norrlandica LEGN: 92 reactions and 48 genes.
The model file names no subsystems; reactions are grouped by the subsystem or pathway that their identifiers have in BiGG, VMH, KEGG or MetaCyc, so a group may be only a fragment of its pathway.

reaction | equation | compartment | EC | gene rule | PMID
Adenylate kinase | AMP + ATP ⇌ 2 ADP | cytosol | 2.7.4.3 | WP_035886362.1 | -
Adentylate kinase (GTP) | AMP + GTP ⇌ ADP + GDP | cytosol | 2.7.4.4 | WP_035886362.1 | -
Adenylate cyclase | ATP → CAMP + Diphosphate | cytosol | 4.6.1.1 | WP_035891564.1 | -
3',5'-cyclic-nucleotide phosphodiesterase | CAMP + H2O → AMP + H+ | cytosol | 3.1.4.53 | WP_052117549.1 | -
ADPribose diphosphatase | ADPribose + H2O → AMP + 2 H+ + Alpha-D-Ribose 5-phosphate | cytosol | 3.6.1.13 | WP_035889802.1 | -
Ap4A synthetase | 2 ATP + H+ → P1,P4-Bis(5'-adenosyl) tetraphosphate + Diphosphate | cytosol | 2.7.7 | WP_035890784.1 | -
Ap4A hydrolase | P1,P4-Bis(5'-adenosyl) tetraphosphate + H2O → 2 ADP + 2 H+ | cytosol | 3.6.1.41 | WP_035887362.1 | -
ATP amine hydrolysis (spontaneous) | ATP + H+ + H2O → ITP + Ammonium | cytosol | 3.5.4.18 | none (spontaneous) | -
Adentylate kinase (ITP) | AMP + ITP ⇌ ADP + IDP | cytosol | - | WP_035886362.1 | -
Nucleoside-triphosphatase (ITP) | H2O + ITP → H+ + IDP + Phosphate | cytosol | 3.6.1.5 | WP_035891173.1 | -
Nucleoside triphosphate pyrophosphorylase (itp) | H2O + ITP → H+ + IMP + Diphosphate | cytosol | 3.6.1.8 | WP_035889075.1 | -
5'-nucleotidase (IMP) | H2O + IMP → Inosine + Phosphate | cytosol | 3.1.3.5 | WP_035890216.1 or WP_035890434.1 | -
Purine-nucleoside phosphorylase (Inosine) | Inosine + Phosphate ⇌ Hypoxanthine + Alpha-D-Ribose 1-phosphate | cytosol | 2.4.2.15 | WP_035886301.1 | -
Hypoxanthine phosphoribosyltransferase (Hypoxanthine) | Hypoxanthine + 5-Phospho-alpha-D-ribose 1-diphosphate → IMP + Diphosphate | cytosol | 2.4.2.8 | WP_035887803.1 or WP_035890630.1 | -
Purine-nucleoside phosphorylase (Deoxyinosine) | Deoxyinosine + Phosphate ⇌ 2-Deoxy-D-ribose 1-phosphate + Hypoxanthine | cytosol | 2.4.2.4 | WP_035886301.1 | -
Purine-nucleoside phosphorylase (Deoxyadenosine) | Deoxyadenosine + Phosphate ⇌ 2-Deoxy-D-ribose 1-phosphate + Adenine | cytosol | 2.4.2.1 | WP_035886301.1 | -
Purine-nucleoside phosphorylase (Deoxyguanosine) | Deoxyguanosine + Phosphate ⇌ 2-Deoxy-D-ribose 1-phosphate + Guanine | cytosol | 2.4.2.4 | WP_035886301.1 | -
Guanine phosphoribosyltransferase | Guanine + 5-Phospho-alpha-D-ribose 1-diphosphate → GMP + Diphosphate | cytosol | 2.4.2.8 | WP_035887803.1 or WP_035890630.1 | -
Guanylate kinase (GMP:ATP) | ATP + GMP ⇌ ADP + GDP | cytosol | 2.7.4.8 | WP_035889042.1 or WP_035890617.1 | -
5'-nucleotidase (GMP) | GMP + H2O → Guanosine + Phosphate | cytosol | 3.1.3.5 | WP_035890434.1 | -
Purine-nucleoside phosphorylase (Guanosine) | Guanosine + Phosphate ⇌ Guanine + Alpha-D-Ribose 1-phosphate | cytosol | 2.4.2.15 | WP_035886301.1 | -
Purine-nucleoside phosphorylase (Adenosine) | Adenosine + Phosphate ⇌ Adenine + Alpha-D-Ribose 1-phosphate | cytosol | 2.4.2.1 | WP_035886301.1 | -
Purine-nucleoside phosphorylase (Xanthosine) | Phosphate + Xanthosine ⇌ Alpha-D-Ribose 1-phosphate + Xanthine | cytosol | 2.4.2.1 | WP_035886301.1 | -
Xanthine dehydrogenase | H2O + Nicotinamide adenine dinucleotide + Xanthine → H+ + Nicotinamide adenine dinucleotide - reduced + Urate | cytosol | 1.17.1.4 | - | -
Xanthine phosphoribosyltransferase | 5-Phospho-alpha-D-ribose 1-diphosphate + Xanthine → Diphosphate + Xanthosine 5'-phosphate | cytosol | 2.4.2.8 | WP_035890630.1 | -
5'-nucleotidase (XMP) | H2O + Xanthosine 5'-phosphate → Phosphate + Xanthosine | cytosol | 3.1.3.5 | WP_035890216.1 or WP_035890434.1 | -
Cytosine deaminase | Cytosine + H+ + H2O → Ammonium + Uracil | cytosol | 3.5.4.1 | WP_035887682.1 | -
Uracil phosphoribosyltransferase | 5-Phospho-alpha-D-ribose 1-diphosphate + Uracil → Diphosphate + UMP | cytosol | 2.4.2.9 | WP_035887578.1 | -
5'-nucleotidase (UMP) | H2O + UMP → Phosphate + Uridine | cytosol | 3.1.3.5 | WP_035890216.1 or WP_035890434.1 | -
Uridine kinase  ATPUridine | ATP + Uridine → ADP + H+ + UMP | cytosol | 2.7.1.48 | WP_052117604.1 | -
UMP kinase | ATP + UMP ⇌ ADP + UDP | cytosol | 2.7.4.4 | WP_035886336.1 or WP_035888450.1 | -
Uridine kinase (GTP:Uridine) | GTP + Uridine → GDP + H+ + UMP | cytosol | 2.7.1.48 | WP_035888492.1 or WP_052117604.1 | -
Cytidylate kinase (CMP) | ATP + CMP ⇌ ADP + CDP | cytosol | 2.7.4.25 | WP_035886336.1 | -
Nucleoside-diphosphate kinase (ATP:CDP) | ATP + CDP ⇌ ADP + CTP | cytosol | 2.7.4.6 | WP_035886362.1 or WP_035891322.1 | -
Nucleoside-triphosphatase (CTP) | CTP + H2O → CDP + H+ + Phosphate | cytosol | 3.6.1.5 | WP_035888716.1 or WP_035891173.1 | -
Ribonucleoside-diphosphate reductase (CDP) | CDP + Reduced thioredoxin → DCDP + H2O + Oxidized thioredoxin | cytosol | 1.17.4.1 | WP_035887344.1 or (WP_035890786.1 and WP_035890787.1) | -
Cytidylate kinase (dCMP) | ATP + DCMP ⇌ ADP + DCDP | cytosol | 2.7.4.25 | WP_035886336.1 | -
Nucleoside-diphosphate kinase (ATP:dCDP) | ATP + DCDP ⇌ ADP + DCTP | cytosol | 2.7.4.6 | WP_035886362.1 or WP_035891322.1 | -
DCTP deaminase | DCTP + H+ + H2O → DUTP + Ammonium | cytosol | 3.5.4.13 | WP_035891269.1 | -
DUTP diphosphatase | DUTP + H2O → DUMP + H+ + Diphosphate | cytosol | 3.6.1.23 | WP_035889070.1 | -
5'-nucleotidase (dUMP) | DUMP + H2O → Deoxyuridine + Phosphate | cytosol | 3.1.3.89 | WP_035890216.1 or WP_035890434.1 | -
Deoxyuridine kinase (ATP:Deoxyuridine) | ATP + Deoxyuridine → ADP + DUMP + H+ | cytosol | 2.7.1.21 | - | -
Thymidylate synthase | DUMP + 5,10-Methylenetetrahydrofolate → 7,8-Dihydrofolate + DTMP | cytosol | 2.1.1.45 | WP_035886462.1 | -
DTMP kinase | ATP + DTMP ⇌ ADP + DTDP | cytosol | 2.7.4.9 | WP_035887720.1 | -
Nucleoside-diphosphate kinase (ATP:dTDP) | ATP + DTDP ⇌ ADP + DTTP | cytosol | 2.7.4.6 | WP_035886362.1 or WP_035891322.1 | -
5'-nucleotidase (dTMP) | DTMP + H2O → Phosphate + Thymidine | cytosol | 3.1.3.89 | WP_035890216.1 or WP_035890434.1 | -
Thymidine kinase (ATP:thymidine) | ATP + Thymidine → ADP + DTMP + H+ | cytosol | 2.7.1.21 | - | -
Uridylate kinase (dUMP) | ATP + DUMP ⇌ ADP + DUDP | cytosol | 2.7.4.9 | WP_035888450.1 | -
Nucleoside-diphosphate kinase (ATP:dUDP) | ATP + DUDP ⇌ ADP + DUTP | cytosol | 2.7.4.6 | WP_035886362.1 or WP_035891322.1 | -
Ribonucleoside triphosphate reductase  CTP | CTP + Reduced thioredoxin → DCTP + H2O + Oxidized thioredoxin | cytosol | 1.17.4.2 | WP_035886360.1 | -
Ribonucleoside-triphosphate reductase (CTP) (flavodoxin) | CTP + Flavodoxin (reduced) - obsolete → DCTP + H2O + Flavodoxin (oxidized) - obsolete | cytosol | - | - | -
Deoxyadenylate kinase | ATP + DAMP ⇌ ADP + DADP | cytosol | 2.7.4.3 | WP_035886362.1 or WP_052117545.1 | -
Nucleoside-diphosphate kinase (ATP:dADP) | ATP + DADP ⇌ ADP + DATP | cytosol | 2.7.4.6 | WP_035886362.1 or WP_035891322.1 | -
DATP amine hydrolysis (spontaneous) | DATP + H+ + H2O → DITP + Ammonium | cytosol | - | none (spontaneous) | -
Nucleoside triphosphate pyrophosphorylase (ditp) | DITP + H2O → DIMP + H+ + Diphosphate | cytosol | 3.6.1.66 | WP_035889075.1 | -
5'-nucleotidase (dIMP) | DIMP + H2O → Deoxyinosine + Phosphate | cytosol | - | WP_035890434.1 | -
Diguanylate cyclase | 2 GTP → 2 Diphosphate + Cyclic diguanosine monophosphate | cytosol | - | WP_035886296.1 or WP_035886880.1 or WP_035887042.1 or WP_035887609.1 or WP_035887641.1 or WP_035888133.1 or WP_035889828.1 or WP_052117548.1 or WP_081964839.1 | -
GTP diphosphohydrolase | GTP + 2 H2O → GMP + 2 H+ + 2 Phosphate | cytosol | 3.6.1.5 | WP_035888716.1 | -
GTP amine hydrolysis (spontaneous) | GTP + H+ + H2O → Ammonium + XTP | cytosol | - | none (spontaneous) | -
Nucleoside triphosphate pyrophosphorylase (xtp) | H2O + XTP → H+ + Diphosphate + Xanthosine 5'-phosphate | cytosol | 3.6.1.66 | WP_035889075.1 | -
Guanylate cyclase | GTP → 3',5'-Cyclic GMP + Diphosphate | cytosol | 4.6.1.2 | WP_035891564.1 | -
3',5'-cyclic-nucleotide phosphodiesterase | 3',5'-Cyclic GMP + H2O → GMP + H+ | cytosol | 3.1.4.35 | WP_052117549.1 | -
Linear diguanylate phosphodiesterase | H2O + 5-Phosphoguanylyl(3->5)guanosine → 2 GMP + H+ | cytosol | - | - | -
Nucleoside-diphosphate kinase (ATP:GDP) | ATP + GDP ⇌ ADP + GTP | cytosol | 2.7.4.6 | WP_035886362.1 or WP_035891322.1 | -
Nucleoside-diphosphate kinase (ATP:UDP) | ATP + UDP ⇌ ADP + UTP | cytosol | 2.7.4.6 | WP_035886362.1 or WP_035891322.1 | -
Ribonucleoside triphosphate reductase  UTP | Reduced thioredoxin + UTP → DUTP + H2O + Oxidized thioredoxin | cytosol | 1.17.4.2 | WP_035886360.1 | -
Nicotinate-nucleotide adenylyltransferase | ATP + H+ + Nicotinate D-ribonucleotide ⇌ Deamino-NAD+ + Diphosphate | cytosol | 2.7.7.18 | WP_035888766.1 | -
5'-nucleotidase (UMP) | H2O + UMP → Phosphate + Uridine | periplasm | 3.1.3.5 | WP_035890582.1 | -
5'-nucleotidase (dCMP) | DCMP + H2O → Deoxycytidine + Phosphate | cytosol | 3.1.3.89 | WP_035890216.1 or WP_035890434.1 | -
Deoxycytidine deaminase | Deoxycytidine + H+ + H2O → Deoxyuridine + Ammonium | cytosol | 3.5.4.5 | WP_035886298.1 | -
5'-nucleotidase (CMP) | CMP + H2O → Cytidine + Phosphate | cytosol | 3.1.3.91 | WP_035890216.1 or WP_035890434.1 | -
Cytidine deaminase | Cytidine + H+ + H2O → Ammonium + Uridine | cytosol | 3.5.4.5 | WP_035886298.1 | -
Cytidine kinase (GTP) | Cytidine + GTP → CMP + GDP + H+ | cytosol | 2.7.1.48 | WP_035888492.1 or WP_052117604.1 | -
5'-nucleotidase (dAMP) | DAMP + H2O → Deoxyadenosine + Phosphate | cytosol | 3.1.3.89 | WP_035890216.1 or WP_035890434.1 | -
Deoxyadenosine deaminase | Deoxyadenosine + H+ + H2O → Deoxyinosine + Ammonium | cytosol | 3.5.4.4 | WP_035889464.1 or WP_035889974.1 | -
5'-nucleotidase (AMP) | AMP + H2O → Adenosine + Phosphate | cytosol | 3.1.3.5 | WP_035890216.1 or WP_035890434.1 | -
Adenosine deaminase | Adenosine + H+ + H2O → Inosine + Ammonium | cytosol | 3.5.4.4 | WP_035889464.1 or WP_035889974.1 | -
Adenosine kinase | Adenosine + ATP → ADP + AMP + H+ | cytosol | 2.7.1.74 | WP_035886362.1 | -
5'-nucleotidase (GMP) | GMP + H2O → Guanosine + Phosphate | periplasm | 3.1.3.5 | WP_035890582.1 | -
Nucleoside-triphosphatase (GTP) | GTP + H2O → GDP + H+ + Phosphate | cytosol | 3.6.5.6 | WP_035888716.1 or WP_035891173.1 | -
Nucleoside triphosphate pyrophosphorylase (gtp) | GTP + H2O → GMP + H+ + Diphosphate | cytosol | 3.6.1.8 | WP_035886188.1 | -
Pyruvate kinase(2) | H+ + Phosphoenolpyruvate + UDP → Pyruvate + UTP | cytosol | 2.7.1.40 | - | -
Ribonucleoside-diphosphate reductase (ADP) | ADP + Reduced thioredoxin → DADP + H2O + Oxidized thioredoxin | cytosol | 1.17.4.1 | WP_035887344.1 or (WP_035890786.1 and WP_035890787.1) | -
Ribonucleoside-diphosphate reductase (GDP) | GDP + Reduced thioredoxin → DGDP + H2O + Oxidized thioredoxin | cytosol | 1.17.4.1 | WP_035887344.1 or (WP_035890786.1 and WP_035890787.1) | -
Deoxyguanylate kinase (dGMP:ATP) | ATP + DGMP ⇌ ADP + DGDP | cytosol | 2.7.4.8 | WP_035889042.1 or WP_035890617.1 | -
Nucleoside-diphosphate kinase (ATP:dGDP) | ATP + DGDP ⇌ ADP + DGTP | cytosol | 2.7.4.6 | WP_035886362.1 or WP_035891322.1 | -
Nucleoside triphosphate pyrophosphorylase (dgtp) | DGTP + H2O → DGMP + H+ + Diphosphate | cytosol | 3.6.1.19 | WP_035886188.1 | -
5'-nucleotidase (dGMP) | DGMP + H2O → Deoxyguanosine + Phosphate | cytosol | 3.1.3.89 | WP_035890216.1 or WP_035890434.1 | -
Nucleoside triphosphate tripolyhydrolase | DGTP + H2O → Deoxyguanosine + Inorganic triphosphate | cytosol | 3.1.5.1 | WP_035889998.1 | -
Ribonucleoside-diphosphate reductase (UDP) | Reduced thioredoxin + UDP → DUDP + H2O + Oxidized thioredoxin | cytosol | 1.17.4.1 | WP_035887344.1 or (WP_035890786.1 and WP_035890787.1) | -
Ribonucleoside triphosphate reductase  ATP | ATP + Reduced thioredoxin → DATP + H2O + Oxidized thioredoxin | cytosol | 1.17.4.2 | WP_035886360.1 | -
Ribonucleoside triphosphate reductase  GTP | GTP + Reduced thioredoxin → DGTP + H2O + Oxidized thioredoxin | cytosol | 1.17.4.2 | WP_035886360.1 | -

Subsystem: Nucleotide Salvage Pathway